ramp2
Organism: Xenopus tropicalis

Ligands in cell-cell communication lists:
- adm: listed by ConnectomeDB2025; inferred from the human pair; PMID 10342881, 12565884, 15692146, 30139742, 9620797
- adm2: listed by ConnectomeDB2025; inferred from the human pair; PMID 30139742
- calca: listed by ConnectomeDB2025; inferred from the human pair; PMID 16531504